Organism: Caballeronia terrestris. Proteins placed by automatic annotation (unreviewed entries).

Sub-pathway: lipid IV(A) from (3R)-3-hydroxytetradecanoyl-[acyl-carrier-protein] and UDP-N-acetyl-alpha-D-glucosamine
Step 1 of 6: acyl-[acyl-carrier-protein]--UDP-N-acetylglucosamine O-acyltransferase (EC 2.3.1.129). Genes: lpxA (AWB67_04078, A0A158JN76)
  a (3R)-hydroxyacyl-[ACP] + UDP-N-acetyl-alpha-D-glucosamine = a UDP-3-O-[(3R)-3-hydroxyacyl]-N-acetyl-alpha-D-glucosamine + holo-[ACP] [RHEA:67812]
Step 2 of 6: UDP-3-O-acyl-N-acetylglucosamine deacetylase (EC 3.5.1.108). Genes: lpxC (AWB67_00641, A0A158FI24)
  a UDP-3-O-[(3R)-3-hydroxyacyl]-N-acetyl-alpha-D-glucosamine + H2O = a UDP-3-O-[(3R)-3-hydroxyacyl]-alpha-D-glucosamine + acetate [RHEA:67816]
Step 4 of 6: UDP-2,3-diacylglucosamine diphosphatase (EC 3.6.1.54). Genes: lpxH (AWB67_03224, A0A158J2V6)
  UDP-2-N,3-O-bis[(3R)-3-hydroxytetradecanoyl]-alpha-D-glucosamine + H2O = 2-N,3-O-bis[(3R)-3-hydroxytetradecanoyl]-alpha-D-glucosaminyl 1-phosphate + UMP + 2 H(+) [RHEA:25213]
Step 6 of 6: tetraacyldisaccharide 4'-kinase (EC 2.7.1.130). Genes: lpxK (AWB67_04193, A0A158JTK4)
  a lipid A disaccharide + ATP = a lipid IVA + ADP + H(+) [RHEA:67840]

Pathway: lipid IV(A) biosynthesis (glycolipid biosynthesis) in Caballeronia terrestris.
